Organism: Theobroma cacao
Source: CocoaCyc enzyme list, placed on PMN pathways by enzyme name (computationally predicted pathway/genome database)

Reactions in order:
1. 1,2-dipalmitoyl-phosphatidylcholine + H2O => 1-16:0-2-lysophosphatidylcholine + palmitate + H+ (EC 3.1.1.4)
   no enzyme is linked to this step in the database
   follows step 2
2. 1-16:0-2-lysophosphatidylcholine + palmitoyl-CoA <=> 1,2-dipalmitoyl-phosphatidylcholine + coenzyme A (EC 2.3.1.23)
   no enzyme is linked to this step in the database
   follows step 3
3. a phosphatidylcholine + a 1,2-diacyl-sn-glycerol => a triacyl-sn-glycerol + a 2-lysophosphatidylcholine (EC 2.3.1.158)
   enzyme: Phospholipid:diacylglycerol acyltransferase, encoded by Thecc.06G117800, Thecc.09G081300, Thecc.09G294200, Thecc.01G253300

Genes (4): Thecc.06G117800, Thecc.09G081300, Thecc.09G294200, Thecc.01G253300

Pathway name: phospholipid remodeling (phosphatidylcholine, yeast)

Identifier: PWY-7416
Pathway class: Phosphatidylcholine Biosynthesis
Linked pathways: 1,2-dipalmitoyl-phosphatidylcholine -> phosphatidylcholine biosynthesis V
Evidence in the reference record: experimental
References: PMID 22345606, 14321173, 31173, 14413818, 17726007, 16339082, 22090344, 19608739, 7871882, 16135509, 16267052, 20332534, 9930410, 15588229

Summary (from the reference record of this pathway):
The homeostasis of glycerophospholipids constitutes an indispensable element for buildup, maintenance and component dynamics of cell membranes in all organisms. The many different phospholipid molecular species found in yeast basically vary in their composition of fatty acids esterified to the sn-1 and sn-2 position of a phosphorylated glycerol and a head group which can either be a choline, ethanolamine, L-serine, myo-inositol or the one phospholipid without a head group, i.e. phosphatidate (for example 1-18:1-2-18:1-phosphatidylethanolamine) [PMID 14321173, 22345606]. After the de novo synthesis of phospholipids in the Kennedy pathway (see diacylglycerol and triacylglycerol biosynthesis, phosphatidylcholine biosynthesis I) glycerophospholipids can be degraded (see triacylglycerol degradation, phospholipids degradation) and remodeled (this pathway; see also phospholipid remodeling (phosphatidylethanolamine) and phospholipid remodeling (phosphatidate)). The latter has been proposed by William E.M. Lands [PMID 14413818] who describes in the eponymous 'Lands cycle' a de-acylation-re-acylation process of phospholipids typically characterized by saturated acyl chains at the sn-1 and unsaturated acyl chains at the sn-2 position [PMID 7871882].

This remodeling process starts with the de-acylation at the sn-2 position of phospholipids catalyzed by phospholipases (e.g. phospholipase A2) generating the corresponding lyso-phospholipids. The resulting lyso-phospholipids represent the substrates for acyl-CoA dependent lyso-phospholipid acyltransferases or phospholipid transacylases which can re-acylate the sn-2 position. Generally, the Lands cycle constitutes an exchange of fatty acids at the sn-2 position which is an substantial factor in the maintenance of the homeostasis of phospholipids [PMID 17010666]. This de- and re-acylation process translates into many physiological functions, for example increasing membrane fluidity through a higher percentage of unsaturated acyl chains, re-esterification of exogenous lyso-phospholipids [PMID 17726007], buffering excess toxic fatty acids [PMID 22090344, 19608739] and maintenance of the intrinsic membrane curvature necessary to preserve membrane integrity [PMID 16339082, 31173].

In the phosphatidylcholine remodeling pathway the de-acylation of 1,2-dipalmitoyl-phosphatidylcholine is catalyzed by the phospholipase A2 activity of the triacylglycerol lipase TGL4p [PMID 16135509, 16267052, 20332534] whereas the re-acylation of 1-16:0-2-lysophosphatidylcholine is carried out by the acyl-CoA dependent lyso-phosphatidylcholine acyltransferase (TAZ1p) [PMID 9930410, 15588229]. Phosphatidylcholine (PC) is a very dominant phospholipid species in membranes of most eukaryotic organisms [PMID 17010666] and as such its homeostasis must be under a very tight control to ensure the proper functioning of cell membranes [PMID 16339082].
